KBase model GCF_000011745.1: Glycolysis / Gluconeogenesis
Organism: Candidatus Blochmanniella pennsylvanica str. BPEN
12 reactions and 12 genes.
The model file names no subsystems; reactions are grouped by the subsystem or pathway that their identifiers have in BiGG, VMH, KEGG or MetaCyc, so a group may be only a fragment of its pathway.

- ATP + Pyruvate <=> ADP + Phosphoenolpyruvate + H+ in the cytosol. ATP:pyruvate 2-O-phosphotransferase (EC 2.7.1.40), encoded by BPEN_RS02290. KEGG R00200.
- 2-Phospho-D-glycerate <=> H2O + Phosphoenolpyruvate in the cytosol. 2-phospho-D-glycerate hydro-lyase (phosphoenolpyruvate-forming) (EC 4.2.1.11), encoded by BPEN_RS00795. KEGG R00658.
- NAD + Phosphate + Glyceraldehyde3-phosphate <=> NADH + H+ + 1,3-Bisphospho-D-glycerate in the cytosol. D-Glyceraldehyde-3-phosphate:NAD+ oxidoreductase(phosphorylating) (EC 1.2.1.12, 1.2.1.59), encoded by BPEN_RS02220. KEGG R01061.
- ATP + 3-Phosphoglycerate <=> ADP + 1,3-Bisphospho-D-glycerate in the cytosol. ATP:3-phospho-D-glycerate 1-phosphotransferase (EC 2.7.2.3), encoded by BPEN_RS01280. KEGG R01512.
- Glyceraldehyde3-phosphate <=> Glycerone-phosphate in the cytosol. D-glyceraldehyde-3-phosphate aldose-ketose-isomerase (EC 5.3.1.1), encoded by BPEN_RS03075. KEGG R01015.
- Acetyl-CoA + Dihydrolipoamide <=> CoA + S-Acetyldihydrolipoamide in the cytosol. acetyl-CoA:enzyme N6-(dihydrolipoyl)lysine S-acetyltransferase (EC 2.3.1.12), encoded by BPEN_RS00770. KEGG R02569.
- Lipoamide + 2-Hydroxyethyl-ThPP <=> TPP + S-Acetyldihydrolipoamide in the cytosol. 2-(alpha-Hydroxyethyl)thiamine diphosphate:lipoamide (EC 1.2.4.1), encoded by BPEN_RS00775. KEGG R03270.
- Pyruvate + TPP + H+ => CO2 + 2-Hydroxyethyl-ThPP in the cytosol. pyruvate:thiamin diphosphate acetaldehydetransferase (decarboxylating) (EC 1.2.4.1, 2.2.1.6, 4.1.1.1), encoded by (BPEN_RS03030 and BPEN_RS03025) or BPEN_RS00775. KEGG R00014.
- 2-Phospho-D-glycerate <=> 3-Phosphoglycerate in the cytosol. 2-Phospho-D-glycerate 2,3-phosphomutase (EC 5.4.2.1, 5.4.2.11, 5.4.2.12), encoded by BPEN_RS01730. KEGG R01518.
- Glucose-1-phosphate <=> D-glucose-6-phosphate in the cytosol. alpha-D-Glucose 1-phosphate 1,6-phosphomutase (EC 5.4.2.2, 5.4.2.5), encoded by BPEN_RS01650. KEGG R08639.
- D-glucose-6-phosphate <=> beta-D-Glucose 6-phosphate in the cytosol. alpha-D-Glucose 6-phosphate ketol-isomerase (EC 5.1.3.15, 5.3.1.9), encoded by BPEN_RS03240. KEGG R02739.
- beta-D-Glucose 6-phosphate <=> D-fructose-6-phosphate in the cytosol. beta-D-Glucose 6-phosphate ketol-isomerase (EC 5.3.1.9), encoded by BPEN_RS03240. KEGG R03321.

Genes: BPEN_RS00775, BPEN_RS02290, BPEN_RS02220, BPEN_RS03240, BPEN_RS03075, BPEN_RS00770, BPEN_RS01280, BPEN_RS01730, BPEN_RS03030, BPEN_RS03025, BPEN_RS00795, BPEN_RS01650